Carbohydrate-active enzymes of one genome, by CAZy family (locus or protein name [GenBank protein]).
Glycoside Hydrolases (GH) in 43 proteins; GlycosylTransferases (GT) in 44 proteins; Carbohydrate Esterases (CE) in 4 proteins; Carbohydrate-Binding Modules (CBM) in 4 proteins

GH1
  EC042_3113 (BglA) [CBG35938.1]
  EC042_2909 (AscB) [CBG35740.1]
GH2
  EC042_0381 (LacZ) [CBG33214.1]
  EC042_3369 (EbgA) [CBG36197.1]
  EC042_1785 (UidA) [CBG34612.1]
GH3
  EC042_1177 (NagZ) [CBG33995.1]
  EC042_2365 (BglX) [CBG35199.1]
GH4
  EC042_4485 (MelA) [CBG37307.1]
  EC042_1899 (ChbF) [CBG34725.1]
  EC042_4038 (AglB) [CBG36863.1]
GH8
  EC042_3831 (BcsZ) [CBG36656.1]
GH13
  EC042_2088 (AmyA) [CBG34913.1]
  EC042_4717 (TreC) [CBG37537.1]
  EC042_3877 (MalS) [CBG36700.1]
GH23
  EC042_4889 (SlT) [CBG37710.1]
  EC042_1244 (MltE) [CBG34064.1]
  EC042_3170 (MltC) [CBG35995.1]
  EC042_2762 [CBG35595.1]
GH23+CBM50+CBM50
  EC042_0204 (MltD) [CBG33036.1]
GH24
  EC042_2175 [CBG35001.1]
  EC042_1349 [CBG34171.1]
  EC042_1487 [CBG34311.1]
  EC042_1703E [CBG34528.1]
GH25
  EC042_2334 [CBG35169.1]
GH31
  EC042_4251 [CBG37078.1]
  EC042_3989 [CBG36815.1]
GH37
  EC042_3814 (TreF) [CBG36639.1]
  EC042_1253 (TreA) [CBG34073.1]
GH63
  EC042_3373 [CBG36201.1]
GH73
  EC042_3876 (BaX) [CBG36699.1]
  EC042_1148 (FlgJ) [CBG33967.1]
GH77
  EC042_3677 (MalQ) [CBG36502.1]
GH102
  EC042_3012 (MltA) [CBG35840.1]
GH103
  EC042_2894 (MltB) [CBG35725.1]
GH104
  EC042_0825 [CBG33651.1]
GH127
  EC042_3892 [CBG36715.1]
GH186
  EC042_1117 (MdoG) [CBG33936.1]
  EC042_1552 (MdoD) [CBG34377.1]
GHnc
  EC042_3052 [CBG35879.1]
  EC042_1167 [CBG33985.1]
GT1
  EC042_3202 (MchA) [CBG36030.1]
GT2
  EC042_3746 [CBG36570.1]
  EC042_3833 (BcsA) [CBG36658.1]
  EC042_1118 (MdoH) [CBG33937.1]
  EC042_2292 (WcaE) [CBG35126.1]
  EC042_2296 (WcaA) [CBG35130.1]
  EC042_2497 (ArnC) [CBG35329.1]
  EC042_0397 [CBG33230.1]
  EC042_3925 [CBG36748.1]
  EC042_0854 (GtrB) [CBG33682.1]
GT2+GT25
  EC042_0260 [CBG33093.1]
GT4
  EC042_3933 (RfaK) [CBG36756.1]
  EC042_3938 (RfaG) [CBG36761.1]
  EC042_2281 (WcaL) [CBG35115.1]
  EC042_2294 (WcaC) [CBG35128.1]
  EC042_2277 (WbaD) [CBG35111.1]
  EC042_2287 (WcaI) [CBG35121.1]
  EC042_4771 [CBG37593.1]
  EC042_2278 [CBG35112.1]
GT5
  EC042_3696 (GlgA) [CBG36520.1]
GT8
  EC042_3936 (RfaI) [CBG36759.1]
  EC042_3934 (RfaJ) [CBG36757.1]
GT9
  EC042_3931 (RfaC) [CBG36754.1]
  EC042_3930 (RfaF) [CBG36753.1]
  EC042_3939 (RfaQ) [CBG36762.1]
GT19
  EC042_0180 (LpxB) [CBG33012.1]
GT20
  EC042_2060 (OtsA) [CBG34886.1]
GT26
  EC042_4172 (RffM) [CBG36999.1]
GT28
  EC042_0091 (MurG) [CBG32925.1]
GT30
  EC042_3940 (KdtA) [CBG36763.1]
GT35
  EC042_3695 (GlgP) [CBG36519.1]
  EC042_3678 (MalP) [CBG36503.1]
GT51
  EC042_3657 (MrcA) [CBG36482.1]
  EC042_2723 (PbpC) [CBG35556.1]
  EC042_3498 (MtgA) [CBG36324.1]
  EC042_0149 (MrcB) [CBG32981.1]
GT56
  EC042_4170 (RffT) [CBG36997.1]
GT83
  EC042_2500 (ArnT) [CBG35332.1]
GT107+GT107
  EC042_3234 (KpsC) [CBG36063.1]
GT119
  EC042_0669 (MrdB) [CBG33495.1]
  EC042_0090 (FtsW) [CBG32924.1]
GT120
  EC042_4171 (RffT) [CBG36998.1]
GT121
  EC042_3932 (RfaL) [CBG36755.1]
CE8
  EC042_0791 [CBG33614.1]
CE9
  EC042_0705 (NagA) [CBG33528.1]
  EC042_3428 (AgaA) [CBG36255.1]
CE11
  EC042_0097 (LpxC) [CBG32931.1]
CBM34+GH13
  EC042_0435 (MalZ) [CBG33268.1]
CBM48+GH13
  EC042_3699 (GlgB) [CBG36523.1]
  EC042_3698 (GlgX) [CBG36522.1]

Name of this entry: Escherichia coli 042.